A KEGG organism pathway
Organism: Myotis lucifugus (little brown bat) (Eukaryotes > Animals > Mammals > Chiroptera)
The steps and any description are KEGG's general ones. This genome's genes are matched to them by orthology.

Interactions and regulation (reference wiring, genes placed by orthology)
Key: -> activation, -| inhibition, => induced expression, =| repressed expression, --- binding, -+- dissociation, ..> indirect effect, -/- lost interaction, ... state change.
GRM7 -> GNAI2 group (GNAI2, GNAI3, GNB1, GNB2, GNB3, GNB4, GNB5, GNG2, GNG5, GNG7, GNG12, GNG14, GNG13, GNGT2, 102429580 [GNAI], 102438598 [GNAO], 102422498 [GNG10], 106697041 [GNG10], 102432910 [GNG11], 102432692 [GNGT1])
GNAI2 group -> KCNJ3
GNAI2 group -| ADCY2 group (ADCY2, ADCY3, ADCY4, ADCY5, ADCY6, ADCY8, ADCY9); CACNA1A
ADCY2 group -> 3',5'-Cyclic AMP
3',5'-Cyclic AMP -> PRKACA/PRKACB
KCNJ3 -| CACNA1A
LZTS3 --- SHANK3
SHANK3 --- HOMER1/HOMER2/HOMER3
HOMER1/HOMER2/HOMER3 --- HOMER1/HOMER2/HOMER3
HOMER1/HOMER2/HOMER3 --- GRM1/GRM5
GRM1/GRM5 -> GRIN2A group (GRIN2A, GRIN2B, GRIN3A, GRIN3B); TRPC1; GNAQ; GNAS/102433989 [GNAS]
GRM1/GRM5 --- HOMER1/HOMER2/HOMER3
GRM1/GRM5 --- NCDN
GRIN2A group --- DLG4
DLG4 --- DLGAP1
DLGAP1 --- SHANK3
GNAS/102433989 [GNAS] -> ADCY2 group
ADCY2 group -> L-Glutamine
L-Glutamine -> PRKACA/PRKACB
GNAQ -> PLCB1 group (PLCB1, PLCB2, PLCB3, PLCB4, 102432706 [PLCB])
PLCB1 group -> D-myo-Inositol 1,4,5-trisphosphate; Diacylglycerol
Diacylglycerol -> PRKCA/PRKCB/102419083 [PRKCG]
PRKCA/PRKCB/102419083 [PRKCG] -> PLA2G4D group (PLA2G4D, PLA2G4E, PLA2G4F, PLA2G4A, 102419721 [PLA2G4]); PLD2/PLD1; MAPK1/MAPK3
D-myo-Inositol 1,4,5-trisphosphate -> ITPR2/ITPR3
HOMER1/HOMER2/HOMER3 --- ITPR2/ITPR3
PPP3CC group (PPP3CC, PPP3CA, PPP3CB, PPP3R1, PPP3R2) -> GRM1/GRM5
L-Glutamate -> GRM5; GRM3; GRM8; GRM2/GRM3; GRIK2 group (GRIK2, GRIK3, GRIK4, GRIK5); GRIA1 group (GRIA1, GRIA2, GRIA3, GRIA4); GRIN2A group; GRM1/GRM5; GRM6; GRM7/GRM8
GRM2/GRM3 -> GNAI2 group; GRK2/102419138 [ADRBK]/102441969 [ADRBK]
GRM8 -> GNAI2 group
GRM2/GRM3 -> GNAI3 group (GNAI2, GNAI3, 102429580 [GNAI], 102438598 [GNAO])
GNAI3 group -| ADCY2 group
GRM7/GRM8 -> GNAI3 group
GRM6 -> GNAI3 group
Calcium cation -> PRKCA/PRKCB/102419083 [PRKCG]

Genes
MAPK1 (102417755): mitogen-activated protein kinase 1 [K04371; EC 2.7.11.24]
DLGAP1 (102417816): LOW QUALITY PROTEIN: disks large-associated protein 1 [K15008]
PRKACA (102417960): LOW QUALITY PROTEIN: cAMP-dependent protein kinase catalytic subunit alpha [K04345; EC 2.7.11.11]
ADCY4 (102417969): adenylate cyclase type 4 isoform X1 [K08044; EC 4.6.1.1]
GRM5 (102418574): LOW QUALITY PROTEIN: metabotropic glutamate receptor 5 [K04604]
102419083: protein kinase C gamma type-like [K19663; EC 2.7.11.13]
102419138: beta-adrenergic receptor kinase 2 [K00910; EC 2.7.11.15]
102419721: cytosolic phospholipase A2 beta isoform X1 [K16342; EC 3.1.1.4]
GNGT2 (102420164): guanine nucleotide-binding protein G(I)/G(S)/G(O) subunit gamma-T2 [K04549]
GNB5 (102420203): guanine nucleotide-binding protein subunit beta-5 [K04539]
GNB1 (102420431): guanine nucleotide-binding protein G(I)/G(S)/G(T) subunit beta-1 [K04536]
GNB2 (102420482): guanine nucleotide-binding protein G(I)/G(S)/G(T) subunit beta-2 [K04537]
PLA2G4D (102420552): cytosolic phospholipase A2 delta [K16342; EC 3.1.1.4]
GRIK3 (102420607): glutamate receptor ionotropic, kainate 3 [K05203]
CACNA1D (102420982): LOW QUALITY PROTEIN: voltage-dependent L-type calcium channel subunit alpha-1D [K04851]
SLC38A1 (102421082): sodium-coupled neutral amino acid transporter 1 [K14990]
PPP3CC (102421207): serine/threonine-protein phosphatase 2B catalytic subunit gamma isoform isoform X1 [K04348; EC 3.1.3.16]
GRIK5 (102421221): LOW QUALITY PROTEIN: glutamate receptor ionotropic, kainate 5 [K05205]
SLC38A2 (102421580): sodium-coupled neutral amino acid transporter 2 isoform X1 [K14207]
GRIA1 (102421761): glutamate receptor 1 isoform X1 [K05197]
GRM8 (102422181): metabotropic glutamate receptor 8 isoform X1 [K04610]
MAPK3 (102422236): mitogen-activated protein kinase 3 [K04371; EC 2.7.11.24]
GRM3 (102422463): metabotropic glutamate receptor 3 [K04606]
ADCY9 (102422477): adenylate cyclase type 9 isoform X1 [K08049; EC 4.6.1.1]
PLA2G4E (102422494): cytosolic phospholipase A2 epsilon [K16342; EC 3.1.1.4]
102422498: guanine nucleotide-binding protein G(I)/G(S)/G(O) subunit gamma-10 [K04545]
ITPR2 (102422734): inositol 1,4,5-trisphosphate receptor type 2 isoform X1 [K04959]
PLA2G4F (102422798): LOW QUALITY PROTEIN: cytosolic phospholipase A2 zeta [K16342; EC 3.1.1.4]
PLD2 (102423031): phospholipase D2 isoform X1 [K01115; EC 3.1.4.4]
ADCY8 (102423495): adenylate cyclase type 8 isoform X1 [K08048; EC 4.6.1.1]
CACNA1A (102423622): LOW QUALITY PROTEIN: voltage-dependent P/Q-type calcium channel subunit alpha-1A [K04344]
PLA2G4A (102424085): cytosolic phospholipase A2 isoform X1 [K16342; EC 3.1.1.4]
GNAQ (102424688): guanine nucleotide-binding protein G(q) subunit alpha [K04634]
CACNA1C (102424719): voltage-dependent L-type calcium channel subunit alpha-1C isoform X1 [K04850]
DLG4 (102425018): LOW QUALITY PROTEIN: disks large homolog 4 [K11828]
SLC1A1 (102425043): excitatory amino acid transporter 3 [K05612]
HOMER1 (102425065): homer protein homolog 1 [K15010]
ADCY5 (102425254): LOW QUALITY PROTEIN: adenylate cyclase type 5 [K08045; EC 4.6.1.1]
GRIN3B (102425604): glutamate receptor ionotropic, NMDA 3B isoform X1 [K05214]
HOMER2 (102426377): homer protein homolog 2 [K15010]
SHANK3 (102426577): LOW QUALITY PROTEIN: SH3 and multiple ankyrin repeat domains protein 3 [K15009]
GRIA4 (102426637): glutamate receptor 4 isoform X1 [K05200]
GNAI2 (102427230): guanine nucleotide-binding protein G(i) subunit alpha-2 [K04630]
GNG7 (102428001): guanine nucleotide-binding protein G(I)/G(S)/G(O) subunit gamma-7 [K04543]
GNG12 (102428066): guanine nucleotide-binding protein G(I)/G(S)/G(O) subunit gamma-12 [K04347]
PRKCB (102428240): protein kinase C beta type [K19662; EC 2.7.11.13]
GLS2 (102428292): glutaminase liver isoform, mitochondrial isoform X3 [K01425; EC 3.5.1.2]
GNB3 (102428334): guanine nucleotide-binding protein G(I)/G(S)/G(T) subunit beta-3 [K07825]
GRM1 (102428336): metabotropic glutamate receptor 1 isoform X1 [K04603]
GNAS (102428502): guanine nucleotide-binding protein G(s) subunit alpha isoforms short isoform X11 [K04632]
GLS (102428641): glutaminase kidney isoform, mitochondrial isoform X1 [K01425; EC 3.5.1.2]
PPP3R1 (102428803): calcineurin subunit B type 1 [K06268]
102429580: guanine nucleotide-binding protein G(i) subunit alpha-1 [K04630]
PLCB1 (102429686): 1-phosphatidylinositol 4,5-bisphosphate phosphodiesterase beta-1 [K05858; EC 3.1.4.11]
PPP3R2 (102430192): calcineurin subunit B type 2 [K06268]
ADCY2 (102430354): adenylate cyclase type 2 isoform X2 [K08042; EC 4.6.1.1]
SLC1A6 (102430770): excitatory amino acid transporter 4 isoform X1 [K05617]
GRIN3A (102430817): LOW QUALITY PROTEIN: glutamate receptor ionotropic, NMDA 3A [K05213]
GRM2 (102431223): metabotropic glutamate receptor 2 [K04605]
GNAI3 (102431273): guanine nucleotide-binding protein G(k) subunit alpha [K04630]
SLC17A6 (102431280): vesicular glutamate transporter 2 [K12302]
SLC17A8 (102431426): vesicular glutamate transporter 3 [K12302]
GNB4 (102431535): guanine nucleotide-binding protein subunit beta-4 isoform X1 [K04538]
GRM7 (102431837): metabotropic glutamate receptor 7 [K04609]
GNG13 (102431853): guanine nucleotide-binding protein G(I)/G(S)/G(O) subunit gamma-13 [K04547]
PLCB2 (102432440): LOW QUALITY PROTEIN: 1-phosphatidylinositol 4,5-bisphosphate phosphodiesterase beta-2 [K05858; EC 3.1.4.11]
GRK2 (102432583): beta-adrenergic receptor kinase 1 [K00910; EC 2.7.11.15]
GNG14 (102432599): putative guanine nucleotide-binding protein G(I)/G(S)/G(O) subunit gamma-14 [K04347]
102432692: guanine nucleotide-binding protein G(T) subunit gamma-T1 [K04548]
102432706: 1-phosphatidylinositol 4,5-bisphosphate phosphodiesterase beta-1 [K05858; EC 3.1.4.11]
102432910: guanine nucleotide-binding protein G(I)/G(S)/G(O) subunit gamma-11 [K04546]
GRIN2B (102433108): glutamate receptor ionotropic, NMDA 2B [K05210]
ADCY6 (102433159): LOW QUALITY PROTEIN: adenylate cyclase type 6 [K08046; EC 4.6.1.1]
102433989: neuroendocrine secretory protein 55-like [K04632]
PPP3CA (102434410): serine/threonine-protein phosphatase 2B catalytic subunit alpha isoform isoform X1 [K04348; EC 3.1.3.16]
GLUL (102434487): glutamine synthetase isoform X1 [K01915; EC 6.3.1.2]
LZTS3 (102435140): leucine zipper putative tumor suppressor 3 isoform X1 [K26472]
GRIN2A (102436175): glutamate receptor ionotropic, NMDA 2A isoform X1 [K05209]
GRM6 (102436195): LOW QUALITY PROTEIN: metabotropic glutamate receptor 6 [K04608]
NCDN (102436369): neurochondrin isoform X1 [K27819]
PRKACB (102437773): cAMP-dependent protein kinase catalytic subunit beta isoform X1 [K04345; EC 2.7.11.11]
HOMER3 (102437929): homer protein homolog 3 isoform X2 [K15010]
PLCB3 (102438291): 1-phosphatidylinositol 4,5-bisphosphate phosphodiesterase beta-3 [K05858; EC 3.1.4.11]
SLC17A7 (102438297): vesicular glutamate transporter 1 [K12302]
102438598: guanine nucleotide-binding protein G(o) subunit alpha-like [K04534]
GRIA3 (102438664): glutamate receptor 3 isoform X1 [K05199]
PRKCA (102438932): protein kinase C alpha type isoform X2 [K02677; EC 2.7.11.13]
SLC1A2 (102439705): excitatory amino acid transporter 2 [K05613]
KCNJ3 (102440506): G protein-activated inward rectifier potassium channel 1 isoform X1 [K04997]
PPP3CB (102441003): serine/threonine-protein phosphatase 2B catalytic subunit beta isoform isoform X1 [K04348; EC 3.1.3.16]
GRIA2 (102441353): glutamate receptor 2 isoform X3 [K05198]
TRPC1 (102441488): short transient receptor potential channel 1 [K04964]
GNG2 (102441805): guanine nucleotide-binding protein G(I)/G(S)/G(O) subunit gamma-2 [K07826]
PLCB4 (102441813): 1-phosphatidylinositol 4,5-bisphosphate phosphodiesterase beta-4 isoform X2 [K05858; EC 3.1.4.11]
102441969: LOW QUALITY PROTEIN: beta-adrenergic receptor kinase 2 [K00910; EC 2.7.11.15]
GRIK4 (102442102): glutamate receptor ionotropic, kainate 4 [K05204]
GRIK2 (102442391): glutamate receptor ionotropic, kainate 2 [K05202]
GNG5 (102442437): guanine nucleotide-binding protein G(I)/G(S)/G(O) subunit gamma-5 [K04542]
ADCY3 (102442682): adenylate cyclase type 3 [K08043; EC 4.6.1.1]
ITPR3 (102442861): LOW QUALITY PROTEIN: inositol 1,4,5-trisphosphate receptor type 3 [K04960]
PLD1 (102443088): phospholipase D1 [K01115; EC 3.1.4.4]
106697041: guanine nucleotide-binding protein G(I)/G(S)/G(O) subunit gamma-10 [K04545]

Compounds on the reference map, across all species
L-Glutamate; L-Glutamine; Calcium cation; Diacylglycerol; Potassium cation; 3',5'-Cyclic AMP; D-myo-Inositol 1,4,5-trisphosphate; Sodium cation

Name of this pathway: Glutamatergic synapse - Myotis lucifugus (little brown bat)
KEGG pathway mlf04724
Class: Organismal Systems > Nervous system

Glutamate is the major excitatory neurotransmitter in the mammalian central nervous system(CNS). Glutamate is packaged into synaptic vesicles in the presynaptic terminal. Once released into the synaptic cleft, glutamate acts on postsynaptic ionotropic glutamate receptors (iGluRs) to mediate fast excitatory synaptic transmission. Glutamate can also act on metabotropic glutamate receptors (mGluRs) and exert a variety of modulatory effects through their coupling to G proteins and the subsequent recruitment of second messenger systems. Presynaptically localized Group II and Group III mGluRs are thought to represent the classical inhibitory autoreceptor mechanism that suppresses excess glutamate release. After its action on these receptors, glutamate can be removed from the synaptic cleft by EAATs located either on the presynaptic terminal, neighboring glial cells, or the postsynaptic neuron. In glia, glutamate is converted to glutamine, which is then transported back to the presynaptic terminal and converted back to glutamate.

Related pathways
Citrate cycle (TCA cycle); Calcium signaling pathway; Long-term potentiation; Synaptic vesicle cycle; Long-term depression
